MapMan bin: Protein biosynthesis > organelle machinery > plastidial ribosome biogenesis > small ribosomal subunit proteome > component uS5c
Species: Marchantia polymorpha
Database: MapMan bin assignment (MapMan store resource 538)
Identifier: 17.6.2.3.5
Parent bin: Protein biosynthesis > organelle machinery > plastidial ribosome biogenesis > small ribosomal subunit proteome

Genes assigned to this bin (1):
- mapoly0008s0189
